Fatty acid biosynthesis in Legionella norrlandica

Class: Lipid metabolism. Proteins placed by automatic annotation (unreviewed entries).

Member: enoyl-[acyl-carrier-protein] reductase (NADH) (EC 1.3.1.9). Genes: EP47_05290 (A0A0A2SS05)
  a 2,3-saturated acyl-[ACP] + NAD(+) = a (2E)-enoyl-[ACP] + NADH + H(+) [RHEA:10240]
Member: beta-ketoacyl-[acyl-carrier-protein] synthase III (EC 2.3.1.180). Genes: fabH (EP47_07280, A0A0A2SW43)
  malonyl-[ACP] + acetyl-CoA + H(+) = 3-oxobutanoyl-[ACP] + CO2 + CoA [RHEA:12080]
Member: 3-oxoacyl-[acyl-carrier-protein] reductase (EC 1.1.1.100). Genes: fabG (EP47_07290, A0A0A2T955)
  a (3R)-hydroxyacyl-[ACP] + NADP(+) = a 3-oxoacyl-[ACP] + NADPH + H(+) [RHEA:17397]
Other members. Genes: EP47_01090 (A0A0A2SMU0), acpP (EP47_11210, A0A0A2SSW4), acpP (EP47_07295, A0A0A2SX03)
